# Protein modification > phosphorylation > protein serine/threonine phosphatase superfamily > PPP Fe-Zn-dependent phosphatase families > PP6-class phosphatase

Organism: Cardamine hirsuta
Source: MapMan bin assignment (PLAZA 5.0)

Genes assigned to this bin (2):
- CARHR040390
- CARHR095510

Identifier: 18.4.25.1.5
Parent bin: Protein modification > phosphorylation > protein serine/threonine phosphatase superfamily > PPP Fe-Zn-dependent phosphatase families
